Purine salvage in Gemella haemolysans NCTC10459

Genome GCF_900638055.1 (Bacilli); 4 of 5 orthologous groups present.

- DeoD, Purine-nucleoside phosphorylase (COG0813; EC 2.4.2.1): EL214_RS02525 (WP_004263898.1, 236 aa)
- XapA, Purine nucleoside phosphorylase (COG0005; EC 2.4.2.1): EL214_RS00665 (WP_003144591.1, 274 aa)
- Apt, Adenine/guanine phosphoribosyltransferases (COG0503; EC 2.4.2.7): EL214_RS04335 (WP_003144963.1, 170 aa), EL214_RS06495 (WP_003145500.1, 284 aa), EL214_RS07435 (WP_004263076.1, 196 aa)
- HptA, Hypoxanthine-guanine phosphoribosyltransferase (COG0634; EC 2.4.2.8): EL214_RS08145 (WP_126512713.1, 181 aa)
Not found in this genome: Hpt1 (COG2236)
